Organism: Syntrophotalea carbinolica DSM 2380. Proteins placed by automatic annotation (unreviewed entries).

Sub-pathway: L-valine from pyruvate
Step 1 of 4: acetolactate synthase (EC 2.2.1.6). Genes: ilvB (Pcar_1910, Q3A3A6), ilvN (Pcar_1909, Q3A3A7)
  2 pyruvate + H(+) = (2S)-2-acetolactate + CO2 [RHEA:25249]
Step 4 of 4: branched-chain-amino-acid transaminase (EC 2.6.1.42). Genes: ilvE (Pcar_2588, Q3A1D1)
  L-valine + 2-oxoglutarate = 3-methyl-2-oxobutanoate + L-glutamate [RHEA:24813]
  L-leucine + 2-oxoglutarate = 4-methyl-2-oxopentanoate + L-glutamate [RHEA:18321]
  L-isoleucine + 2-oxoglutarate = (S)-3-methyl-2-oxopentanoate + L-glutamate [RHEA:24801]

Not placed at a step:
Other members. Genes: ilvC (Pcar_2518, Q3A1K1)

Pathway: L-valine biosynthesis (amino-acid biosynthesis) in Syntrophotalea carbinolica DSM 2380.
